Organism: Hymenobacter lapidarius. Proteins placed by automatic annotation (unreviewed entries).

Other members. Genes: lspA (BEN47_09500, A0A1G1TB60), lspA (BEN47_09495, A0A1G1TB61)

Pathway: lipoprotein biosynthesis (signal peptide cleavage) (protein modification) in Hymenobacter lapidarius.
